# RNA processing > RNA surveillance > exosome complex > EXO9 core complex > component RRP41

Organism: Triticum aestivum
Source: MapMan bin assignment (PLAZA 5.0)

Genes assigned to this bin (5):
LOC123040610 LOC123059944 LOC123067730 LOC123159797 LOC123183048

Identifier: 16.4.1.1.2
Parent bin: RNA processing > RNA surveillance > exosome complex > EXO9 core complex
